Sphingolipid metabolism in Lactobacillus sp.
Subsystem of Lactobacillus sp. Marseille-P3519 strain Marseille-P3519 (Tjmoutinho/Lactobacillus), a genome-scale metabolic model of Lactobacillus sp.. It holds 4 reactions and 3 genes.
The model file names no subsystems; reactions are grouped by the subsystem or pathway that their identifiers have in BiGG, VMH, KEGG or MetaCyc, so a group may be only a fragment of its pathway.

reaction | equation | compartment | EC | gene rule | PMID
beta-D-Galactosyl-1,4-beta-D-glucosylceramide galactohydrolase | H2O + LacCer ⇌ Galactose + Glucocerebroside | cytosol | 3.2.1.23 | 1926284_._3_._peg_._1566 | -
Digalactosylceramide galactohydrolase | H2O + Digalactosylceramide ⇌ Galactose + Cerebroside | cytosol | 3.2.1.22 | 1926284_._3_._peg_._1644 | -
Acylneuraminyl hydrolase | Neu5Ac + Cerebroside ⇌ H2O + GM4 | cytosol | 3.2.1.18 | 1926284_._3_._peg_._607 | -
beta-D-Galactosyl-1,4-beta-D-glucosylceramide galactohydrolase | H2O + LacCer ⇌ beta D-Galactose + Glucocerebroside | cytosol | 3.2.1.23 | 1926284_._3_._peg_._1566 | -